Cytoskeleton organisation > actin and tubulin folding > post-CCT Tubulin folding pathway > TFC tubulin folding cofactors > cofactor (TFC-E)
Punica granatum, MapMan bin assignment (PLAZA 5.0)

Identifier: 20.3.3.1.5
Parent bin: Cytoskeleton organisation > actin and tubulin folding > post-CCT Tubulin folding pathway > TFC tubulin folding cofactors

Genes assigned to this bin (1):
- PGR044G1301
